Organism: Marchantia polymorpha
Source: MapMan bin assignment (PLAZA 5.0)

Genes assigned to this bin (2):
- Mapoly0005s0214
- Mapoly0005s0215

MapMan bin: Cellular respiration > oxidative phosphorylation > NADH dehydrogenase complex > non-core modules > beta subcomplex > component NDUFB4
Identifier: 2.4.1.4.2.4
Parent bin: Cellular respiration > oxidative phosphorylation > NADH dehydrogenase complex > non-core modules > beta subcomplex
